GMP biosynthesis in Denitromonas halophila

Class: Purine metabolism. Proteins placed by automatic annotation (unreviewed entries).

Sub-pathway: GMP from XMP (L-Gln route)
Step 1 of 1: GMP synthase (glutamine-hydrolyzing) (EC 6.3.5.2). Genes: guaA (FHP91_16660, A0A558E3P3)
  XMP + L-glutamine + ATP + H2O = GMP + L-glutamate + AMP + diphosphate + 2 H(+) [RHEA:11680]
